pyridoxal 5'-phosphate salvage II (plants)

Organism: Eutrema salsugineum
Source: EsalsugineumCyc enzyme list, placed on PMN pathways by enzyme name (computationally predicted pathway/genome database)

Identifier: PWY-7204
Synonyms: vitamin B6 salvage (plants)
Pathway class: Vitamin B6 Biosynthesis
Evidence in the reference record: computational

Summary (from the reference record of this pathway):
Vitamin B6 is a group term for pyridoxal (PL), pyridoxine (PN), pyridoxamine (PM) and their 5'-phosphorylated derivatives pyridoxal 5'-phosphate (PLP), pyridoxine 5'-phosphate (PNP) and pyridoxamine 5'-phosphate (PMP) which are also referred to as vitamers. Plants, fungi and bacteria possess the biosynthetic capability to produce vitamin B6 via a de novo PLP biosynthesis [PMID 17822383] however auxotrophic organisms such as mammalians require the external uptake of the non-phosphorylated vitamers which are then being converted to PLP in the intracellular vitamin B6 salvage pathway [PMID 15483325]. Pyridoxal 5'-phosphate is considered the active form of vitamin B6 and is involved as essential cofactor in amino acid biosynthetic pathways [PMID 7840669] [PMID 11402193] [PMID 11344332] and a diversity of other enzymatic reactions [PMID 17512961] [PMID 19145213]. In plants, PLP is known as cofactor of various key enzymes which play a role in ethylene biosynthesis [PMID 10557240], chlorophyll and tetrapyrrole synthesis [PMID 12767809], de novo sphingolipid biosynthesis [PMID 11171191] and carbohydrate metabolism [PMID 6778873]. Moreover, vitamers have been shown to have antioxidant properties impeding the formation of reactive oxygen species (ROS) and are considered to be involved in stress response pathways [PMID 10687384] [PMID 17227548] [PMID 19903353] [PMID 19145213]. The vitamin B6 salvage pathway for plants is very similar to the bacterial variant (see pyridoxal 5'-phosphate salvage I). Three enzymes from plants catalyzing main reactions in the salvage pathway have been characterized so far. The non-phophorylated vitamers PL, PN, and PM are phosphorylated to PLP, PNP, and PMP through pyridoxal kinase(s). So far the phosphorylation of pyridoxal to pyridoxal 5'-phosphate has been demonstrated in wheat and Arabidopsis. Although not tested as substrates in these experiments it is expected that the pyridoxal kinase works likewise with pyridoxine and pyridoxamine [PMID 12244454] [PMID 15499907]. The reverse reactions catalyzed by phosphatases have been suggested based on homologues of microbial and animal genes that exist in plant genomes but no enzymes have been reported yet. The formed phosphorylated vitamers, i.e. pyridoxine 5'-phosphate and pyridoxamine 5'-phosphate are converted to pyridoxal 5'-phosphate by the catalytic action of pyridoxine/pyrimidine 5'-phosphate oxidases [PMID 17224143] [PMID 7138019]. In addition, a pyridoxal reductase from Arabidopsis has been purified that catalyzes the NADPH-dependent reduction of pyridoxal to pyridoxine [PMID 21533842]. Hence, it appears that plants, with the vitamin B6 salvage pathway, maintain pools of the various vitamers and possess the ability to generate and recycle non-phosphorylated and phosphorylated forms which upon demand generate the active vitamin B6 pyridoxal 5'-phosphate.

Steps:
1. pyridoxine 5'-phosphate + H2O => pyridoxine + phosphate (EC 3.1.3.74; RXN-14181; location: periplasm (sensu Gram-negative Bacteria))
   no enzyme is linked to this step in the database
   follows step 2
2. ATP + pyridoxine => H+ + ADP + pyridoxine 5'-phosphate (EC 2.7.1.35; PNKIN-RXN)
   no enzyme is linked to this step in the database
   follows step 3, 4
3. dioxygen + pyridoxine 5'-phosphate => hydrogen peroxide + pyridoxal 5'-phosphate (EC 1.4.3.5; PNPOXI-RXN)
   enzyme: pyridoxine 5'-phosphate oxidase, encoded by THHALV10013217M.G, THHALV10001639M.G
   follows step 4, 5
4. H+ + NADPH + pyridoxal <=> NADP+ + pyridoxine (EC 1.1.1.65; PYRIDOXINE-4-DEHYDROGENASE-RXN)
   enzyme: pyridoxine 4-dehydrogenase, encoded by THHALV10013893M.G, THHALV10007941M.G
   follows step 5
5. pyridoxal + ATP => pyridoxal 5'-phosphate + H+ + ADP (EC 2.7.1.35; PYRIDOXKIN-RXN)
   enzyme: pyridoxal kinase, encoded by THHALV10027854M.G
   follows step 9, 3
6. pyridoxamine 5'-phosphate + H2O => pyridoxamine + phosphate (EC 3.1.3.74; RXN-14046)
   no enzyme is linked to this step in the database
   follows step 8, 7
7. ATP + pyridoxamine => H+ + ADP + pyridoxamine 5'-phosphate (EC 2.7.1.35; PYRAMKIN-RXN)
   no enzyme is linked to this step in the database
   follows step 8
8. dioxygen + H2O + pyridoxamine 5'-phosphate => ammonium + hydrogen peroxide + pyridoxal 5'-phosphate (EC 1.4.3.5; PMPOXI-RXN)
   enzyme: pyridoxamine 5'-phosphate oxidase, encoded by THHALV10013217M.G, THHALV10001639M.G
   follows step 6
9. pyridoxal 5'-phosphate + H2O => pyridoxal + phosphate (EC 3.1.3.74; 3.1.3.74-RXN; location: periplasm (sensu Gram-negative Bacteria), cytosol)
   enzyme: pyridoxal phosphatase, encoded by THHALV10015826M.G, THHALV10014321M.G, THHALV10014335M.G, THHALV10006238M.G, THHALV10017107M.G, THHALV10017180M.G
   follows step 5, 3

Genes (11): THHALV10013217M.G, THHALV10001639M.G, THHALV10013893M.G, THHALV10007941M.G, THHALV10027854M.G, THHALV10015826M.G, THHALV10014321M.G, THHALV10014335M.G, THHALV10006238M.G, THHALV10017107M.G, THHALV10017180M.G
